Organism: Durio zibethinus
Source: MapMan bin assignment (PLAZA 5.0)

Genes assigned to this bin (1):
- Duzib151G1143

MapMan bin: Secondary metabolism > terpenoids > carotenoid biosynthesis > carotenes > phytoene desaturase (PDS)
Identifier: 9.1.6.1.2
Parent bin: Secondary metabolism > terpenoids > carotenoid biosynthesis > carotenes
